Organism: Carpinus fangiana. Proteins placed by automatic annotation (unreviewed entries).

Other members. Genes: FH972_003524 (A0A5N6QK48), FH972_006597 (A0A5N6QSZ1), FH972_006598 (A0A5N6QUM7), FH972_006599 (A0A5N6QW09), FH972_009320 (A0A5N6R2F0), FH972_015625 (A0A5N6RF76), FH972_009691 (A0A660KL14), FH972_009688 (A0A660KL21), FH972_009687 (A0A660KL27), FH972_009686 (A0A660KMZ9), FH972_010630 (A0A660KNU9), FH972_009690 (A0A660KP70), FH972_011795 (A0A660KSG6)

Pathway: oxylipin biosynthesis (lipid metabolism) in Carpinus fangiana.
